Lipoprotein biosynthesis (signal peptide cleavage) in Anoxybacteroides amylolyticum

Class: Protein modification. Proteins placed by automatic annotation (unreviewed entries).

Other members. Genes: lspA (GFC30_1439, A0A160F4E0)
